Chromatin organisation > nucleosome remodeling > INO80 chromatin remodeling complex
Elaeis guineensis, MapMan bin assignment (PLAZA 5.0)

Identifier: 12.4.3
Parent bin: Chromatin organisation > nucleosome remodeling
Child terms with annotated genes: Chromatin organisation > nucleosome remodeling > INO80 chromatin remodeling complex > ATPase component Ino80 (1); Chromatin organisation > nucleosome remodeling > INO80 chromatin remodeling complex > component ARP5 (1); Chromatin organisation > nucleosome remodeling > INO80 chromatin remodeling complex > component ARP8 (1); Chromatin organisation > nucleosome remodeling > INO80 chromatin remodeling complex > component IES6 (1); Chromatin organisation > nucleosome remodeling > INO80 chromatin remodeling complex > component IES2 (4)

Chromatin organisation > nucleosome remodeling > INO80 chromatin remodeling complex > ATPase component Ino80 (1):
p5.00_sc00032_p0109

Chromatin organisation > nucleosome remodeling > INO80 chromatin remodeling complex > component ARP5 (1):
- p5.00_sc00069_p0041

Chromatin organisation > nucleosome remodeling > INO80 chromatin remodeling complex > component ARP8 (1):
p5.00_sc00020_p0214

Chromatin organisation > nucleosome remodeling > INO80 chromatin remodeling complex > component IES6 (1):
- p5.00_sc00007_p0153

Chromatin organisation > nucleosome remodeling > INO80 chromatin remodeling complex > component IES2 (4):
- p5.00_sc00033_p0235
- p5.00_sc00025_p0098
- p5.00_sc00007_p0266
- p5.00_sc00009_p0102
